TRNA-queuosine biosynthesis in Candidatus Moduliflexus flocculans

Class: tRNA modification. Proteins placed by automatic annotation (unreviewed entries).

Member: tRNA-guanosine(34) preQ1 transglycosylase (EC 2.4.2.29). Genes: tgt (U14_03327, A0A081BNW4)
  7-aminomethyl-7-carbaguanine + guanosine(34) in tRNA = 7-aminomethyl-7-carbaguanosine(34) in tRNA + guanine [RHEA:24104]
Member: S-adenosylmethionine:tRNA ribosyltransferase-isomerase (EC 2.4.99.17). Genes: queA (U14_02597, A0A081BLT8)
  7-aminomethyl-7-carbaguanosine(34) in tRNA + S-adenosyl-L-methionine = epoxyqueuosine(34) in tRNA + adenine + L-methionine + 2 H(+) [RHEA:32155]
